AGORA2 Escherichia coli ERR2221113: Others
Organism: Escherichia coli ERR2221113
4 reactions and 4 genes.

1. Carnityl-CoA dehydratse, EC 4.2.1.149
   L-Carnitinyl-CoA <-> crotonobetainyl-CoA + H2O  (cytosol)
   Genes: ERR2221113.contigs.RAST.CDS.605
   MetaNetX MNXR20191

2. 2,3-dihydroxybenzoate adenylate synthase, EC 2.7.7.58
   2,3-Dihydroxybenzoate + ATP + H+ -> (2,3-Dihydroxybenzoyl)adenylate + Diphosphate  (cytosol)
   Genes: ERR2221113.contigs.RAST.CDS.3523
   MetaNetX MNXR1543

3. NADPH protein-disulfide oxidoreductase
   NADP+ + Protein dithiol <-> H+ + NADPH + Protein disulfide  (cytosol)
   Genes: ERR2221113.contigs.RAST.CDS.508
   MetaNetX MNXR7442

4. Peptide-methionine thioredoxin-disulfide S-oxidoreductase
   H2O + Peptide-L-methionine + Oxidized thioredoxin <-> Peptide-L-methionine (R)-S-oxide + Reduced thioredoxin  (cytosol)
   Genes: ERR2221113.contigs.RAST.CDS.2605
   MetaNetX MNXR85179

Genes: ERR2221113.contigs.RAST.CDS.605, ERR2221113.contigs.RAST.CDS.3523, ERR2221113.contigs.RAST.CDS.508, ERR2221113.contigs.RAST.CDS.2605